# Quorum sensing - Bacteroides caecimuris
KEGG pathway bcae02024
Organism: Bacteroides caecimuris (Prokaryotes > Bacteria > Bacteroidota > Bacteroides)
Projected from a reference pathway through KEGG orthologs, so not all of it need apply to this organism.
Only part of this genome's gene assignments is listed here.
Class: Cellular Processes > Cellular community - prokaryotes

Genes:
- A4V03_10220: anthranilate synthase component I [K01657; EC 4.1.3.27]
- A4V03_10225: aminodeoxychorismate\/anthranilate synthase component II [K01658; EC 4.1.3.27]
- A4V03_07005: long-chain fatty acid--CoA ligase [K01897; EC 6.2.1.3]
- A4V03_09300: long-chain fatty acid--CoA ligase [K01897; EC 6.2.1.3]
- A4V03_13865: long-chain fatty acid--CoA ligase [K01897; EC 6.2.1.3]
- A4V03_20010: long-chain fatty acid--CoA ligase [K01897; EC 6.2.1.3]
- secA (A4V03_03130): preprotein translocase subunit SecA [K03070; EC 7.4.2.8]
- A4V03_12080: signal recognition particle protein [K03106; EC 3.6.5.4]
- A4V03_00750: riboflavin biosynthesis protein RibD [K11752; EC 3.5.4.26, 1.1.1.193]
- A4V03_19045: multidrug transporter [K18139]
